A KEGG organism pathway
Organism: Crassaminicella thermophila (Prokaryotes > Bacteria > Clostridia > Crassaminicella)
Projected from a reference pathway through KEGG orthologs, so not all of it need apply to this organism.

## Reaction sequence 1
1) Acetyl-CoA <=> Acetyl phosphate. Acetyl-CoA + Orthophosphate <=> CoA + Acetyl phosphate (R00230, EC 2.3.1.8). Catalysed by putative phosphotransacetylase: FQB35_03290, FQB35_05885, FQB35_10045.
2) Acetyl phosphate <=> Acetate. ATP + Acetate <=> ADP + Acetyl phosphate (R00315, EC 2.7.2.1). Catalysed by acetate kinase: FQB35_06310.

## Further reactions
* L-Alanine <=> Pyruvate. L-Alanine + NAD+ + H2O <=> Pyruvate + Ammonia + NADH + H+ (R00396, EC 1.4.1.1). Catalysed by alanine dehydrogenase: FQB35_02910, FQB35_05780.

This pathway is Taurine and hypotaurine metabolism - Crassaminicella thermophila.
KEGG pathway crs00430
Class: Metabolism > Metabolism of other amino acids

## Modules complete in this genome
* Phosphate acetyltransferase-acetate kinase pathway, acetyl-CoA => acetate (M00579)
